A KEGG organism pathway
Organism: Providencia heimbachae (Prokaryotes > Bacteria > Enterobacteria > Providencia)
Genes are placed on KEGG's reference pathway by orthology. The organism may not use every step.

Reaction sequence 1
1. 3,4-Dihydroxyphenylacetate <=> 2-Hydroxy-5-carboxymethylmuconate semialdehyde. 3,4-Dihydroxyphenylacetate + Oxygen <=> 2-Hydroxy-5-carboxymethylmuconate semialdehyde (R03303, EC 1.13.11.15). Catalysed by 3,4-dihydroxyphenylacetate 2,3-dioxygenase: hpcB (NCTC12003_00824).
2. 2-Hydroxy-5-carboxymethylmuconate semialdehyde <=> 5-Carboxymethyl-2-hydroxymuconate. 2-Hydroxy-5-carboxymethylmuconate semialdehyde + NAD+ + H2O <=> 5-Carboxymethyl-2-hydroxymuconate + NADH + H+ (R04418, EC 1.2.1.60). Catalysed by 5-carboxymethyl-2-hydroxymuconic-semialdehyde dehydrogenase: betB_1 (NCTC12003_00825).
3. 5-Carboxymethyl-2-hydroxymuconate <=> 5-Carboxy-2-oxohept-3-enedioate (R04379, EC 5.3.3.10). Catalysed by 5-carboxymethyl-2-hydroxymuconate isomerase: hpcD (NCTC12003_00823).
4. 5-Carboxy-2-oxohept-3-enedioate => 2-Hydroxyhepta-2,4-dienedioate. 5-Carboxy-2-oxohept-3-enedioate <=> 2-Hydroxyhepta-2,4-dienedioate + CO2 (R04380, EC 4.1.1.68). Catalysed by 5-oxopent-3-ene-1,2,5-tricarboxylate decarboxylase / 2-hydroxyhepta-2,4-diene-1,7-dioate isomerase: hpcE_1 (NCTC12003_00826), hpcE_2 (NCTC12003_00827).
5. 2-Hydroxyhepta-2,4-dienedioate <=> 2-Oxohept-3-enedioate. 2-Oxohept-3-enedioate <=> 2-Hydroxyhepta-2,4-dienedioate (R04134, EC 5.3.3.-). Catalysed by 5-oxopent-3-ene-1,2,5-tricarboxylate decarboxylase / 2-hydroxyhepta-2,4-diene-1,7-dioate isomerase: hpcE_1, hpcE_2.

Further reactions
L-Tyrosine <=> 3-(4-Hydroxyphenyl)pyruvate. L-Tyrosine + 2-Oxoglutarate <=> 3-(4-Hydroxyphenyl)pyruvate + L-Glutamate (R00734, EC 2.6.1.1, 2.6.1.57, 2.6.1.9). Catalysed by aspartate aminotransferase: aspC (NCTC12003_02736); histidinol-phosphate aminotransferase: hisC_1 (NCTC12003_01772), hisC_2 (NCTC12003_02825); aromatic-amino-acid transaminase: tyrB (NCTC12003_00541).
3,4-Dihydroxyphenylacetaldehyde => 3,4-Dihydroxyphenylacetate. 3,4-Dihydroxyphenylacetaldehyde + NAD+ + H2O <=> 3,4-Dihydroxyphenylacetate + NADH + H+ (R03300, EC 1.2.1.39). Catalysed by phenylacetaldehyde dehydrogenase: feaB (NCTC12003_00610).
4-Hydroxyphenylacetaldehyde <=> 4-Hydroxyphenylacetate. 4-Hydroxyphenylacetaldehyde + NAD+ + H2O <=> 4-Hydroxyphenylacetate + NADH + H+ (R02695, EC 1.2.1.39). Catalysed by phenylacetaldehyde dehydrogenase: feaB.
2,5-Dihydroxybenzoate => Maleylpyruvate. 2,5-Dihydroxybenzoate + Oxygen <=> Maleylpyruvate (R02656, EC 1.13.11.4). Catalysed by gentisate 1,2-dioxygenase: NCTC12003_00495.
4-Hydroxyphenylacetate => 3,4-Dihydroxyphenylacetate. 4-Hydroxyphenylacetate + Oxygen + NADH + H+ <=> 3,4-Dihydroxyphenylacetate + NAD+ + H2O (R02698, EC 1.14.14.9). Catalysed by 4-hydroxyphenylacetate 3-monooxygenase: hpaB (NCTC12003_00816); flavin reductase (NADH): hpaC (NCTC12003_00815).
2-Hydroxyhepta-2,4-dienedioate => 2,4-Dihydroxyhept-2-enedioate. 2-Hydroxyhepta-2,4-dienedioate + H2O <=> 2,4-Dihydroxyhept-2-enedioate (R06897, EC 4.2.1.-). Catalysed by 2-oxo-hept-3-ene-1,7-dioate hydratase: amnF (NCTC12003_00820).
2,4-Dihydroxyhept-2-enedioate => Succinate semialdehyde. Succinate semialdehyde + Pyruvate <=> 2,4-Dihydroxyhept-2-enedioate (R01647, EC 4.1.2.52). Catalysed by 4-hydroxy-2-oxoheptanedioate aldolase: hpcH (NCTC12003_00819).
Succinate semialdehyde => Succinate. Succinate semialdehyde + NAD+ + H2O <=> Succinate + NADH + H+ (R00713, EC 1.2.1.16). Catalysed by succinate-semialdehyde dehydrogenase / glutarate-semialdehyde dehydrogenase: gabD_2 (NCTC12003_00821), gabD_1 (NCTC12003_00624).
Succinate semialdehyde => Succinate. Succinate semialdehyde + NADP+ + H2O <=> Succinate + NADPH + H+ (R00714, EC 1.2.1.16, 1.2.1.79). Catalysed by succinate-semialdehyde dehydrogenase / glutarate-semialdehyde dehydrogenase: gabD_2, gabD_1.
2-Oxohept-3-enedioate => 2,4-Dihydroxyhept-2-enedioate. 2-Oxohept-3-enedioate + H2O <=> 2,4-Dihydroxyhept-2-enedioate (R04132, EC 4.2.1.-). Catalysed by 2-oxo-hept-3-ene-1,7-dioate hydratase: amnF.
3-Hydroxyphenylacetate => 3,4-Dihydroxyphenylacetate. 3-Hydroxyphenylacetate + Oxygen + NADH + H+ <=> 3,4-Dihydroxyphenylacetate + NAD+ + H2O (R03299, EC 1.14.14.9). Catalysed by 4-hydroxyphenylacetate 3-monooxygenase: hpaB; flavin reductase (NADH): hpaC.
3,4-Dihydroxyphenylethyleneglycol <=> 3,4-Dihydroxymandelaldehyde. 3,4-Dihydroxyphenylethyleneglycol + NAD+ <=> 3,4-Dihydroxymandelaldehyde + NADH + H+ (R04880, EC 1.1.1.1). Catalysed by S-(hydroxymethyl)glutathione dehydrogenase / alcohol dehydrogenase: frmA (NCTC12003_01333); acetaldehyde dehydrogenase / alcohol dehydrogenase: adhE_1 (NCTC12003_01898).

Compounds on the reference map, across all species
Pyruvate; Succinate; L-Tyrosine; Fumarate; Phenol; Acetoacetate; Succinate semialdehyde; 3,4-Dihydroxy-L-phenylalanine; Tyramine; Hydroquinone; Homogentisate; L-Noradrenaline; 2,5-Dihydroxybenzoate; 4-Hydroxyphenylacetate; L-Adrenaline; 4-Coumarate; Dopaquinone; 4-Maleylacetoacetate; 3,5-Diiodo-L-tyrosine; 4-Fumarylacetoacetate; 3,4-Dihydroxyphenylacetate; 3-(4-Hydroxyphenyl)pyruvate; Maleic acid; L-Dopachrome; Thyroxine; Rosmarinate; Maleylpyruvate; N-Methyltyramine; Triiodothyronine; 3-Fumarylpyruvate; 3-Iodo-L-tyrosine; 2-Oxohept-3-enedioate; 4-Chlorophenylacetate; Dopamine; 4-Hydroxyphenylacetaldehyde; (R)-3-(4-Hydroxyphenyl)lactate; 3,4-Dihydroxyphenylacetaldehyde; 3-(3,4-Dihydroxyphenyl)pyruvate; 5-Carboxy-2-oxohept-3-enedioate; 5,6-Dihydroxyindole-2-carboxylate; 5-Carboxymethyl-2-hydroxymuconate; 3-Amino-3-(4-hydroxyphenyl)propanoate; 2-Hydroxy-5-carboxymethylmuconate semialdehyde; 4-(L-Alanin-3-yl)-2-hydroxy-cis,cis-muconate 6-semialdehyde; 5-(L-Alanin-3-yl)-2-hydroxy-cis,cis-muconate 6-semialdehyde; 4-Hydroxyphenylacetyl-CoA; 2-Hydroxy-3-(4-hydroxyphenyl)propenoate; 3,4-Dihydroxyphenylethyleneglycol; 3,4-Dihydroxymandelaldehyde; 5,6-Dihydroxyindole; Indole-5,6-quinone; 3,4-Dihydroxymandelate; 3-Methoxy-4-hydroxyphenylacetaldehyde; Homovanillate; 3-Methoxy-4-hydroxyphenylglycolaldehyde; 3-Methoxy-4-hydroxymandelate; Gentisate aldehyde; 3-Methoxytyramine; L-Metanephrine; L-Normetanephrine; 3-Hydroxyphenylacetate; 3-Methoxy-4-hydroxyphenylethyleneglycol; 4-Hydroxyphenylacetylglutamic acid; p-Hydroxyphenylacetylglycine; 2-Hydroxyhepta-2,4-dienedioate; 2-Carboxy-2,3-dihydro-5,6-dihydroxyindole; 4-Hydroxyphenylethanol; Salidroside; Stizolobate; Stizolobinate; Hordenine; 2,4-Dihydroxyhept-2-enedioate; 3,4-Dihydroxyphenylpropanoate; Cysteinyldopa; Phaeomelanin; Eumelanin; 5,6-Indolequinone-2-carboxylic acid; (R)-3-(3,4-Dihydroxyphenyl)lactate

This pathway is Tyrosine metabolism - Providencia heimbachae.
KEGG pathway phei00350
Class: Metabolism > Amino acid metabolism

Modules complete in this genome
Homoprotocatechuate degradation, homoprotocatechuate => 2-oxohept-3-enedioate (M00533)

Related pathways
Citrate cycle (TCA cycle); Phenylalanine metabolism; Phenylalanine, tyrosine and tryptophan biosynthesis; Pyruvate metabolism; Butanoate metabolism
